Organism: Citrus clementina
Source: MapMan bin assignment (PLAZA 5.0)

Motility factor (1):
- LOC18043680 (protein CHUP1, chloroplastic)

Accessory motility factor (1):
- LOC18036999 (kinesin-like protein KIN-14B)

Actin filament-bundling factor (1):
LOC18046068

Actin stability factor (1):
- LOC18042636

Actin stability co-factor (2):
LOC18055750, LOC18049673

Actin filament reorganisation factor (1):
- LOC18042498 (J domain-containing protein required for chloroplast accumulation response 1)

WEB1-PMI2 actin filament reorganisation complex (2):
LOC18038618, LOC18041203

MapMan bin: Cytoskeleton organisation > plastid movement
Identifier: 20.5
Parent bin: Cytoskeleton organisation
Child terms with annotated genes: Cytoskeleton organisation > plastid movement > motility factor (CHUP) (1); Cytoskeleton organisation > plastid movement > accessory motility factor (KAC) (1); Cytoskeleton organisation > plastid movement > actin filament-bundling factor (THRUMIN) (1); Cytoskeleton organisation > plastid movement > actin stability factor (PMI1) (1); Cytoskeleton organisation > plastid movement > actin stability co-factor (PMIR) (2); Cytoskeleton organisation > plastid movement > actin filament reorganisation factor (JAC1) (1); Cytoskeleton organisation > plastid movement > WEB1-PMI2 actin filament reorganisation complex (2)
